MapMan bin: Protein modification > phosphorylation > TKL protein kinase superfamily > LRR-X protein kinase families > protein kinase (LRR-Xa)
Species: Triticum aestivum
Database: MapMan bin assignment (PLAZA 5.0)
Identifier: 18.4.1.10.1
Parent bin: Protein modification > phosphorylation > TKL protein kinase superfamily > LRR-X protein kinase families

Genes assigned to this bin (7):
- LOC123189586 (probable inactive receptor kinase At1g27190)
- LOC123133224 (probably inactive leucine-rich repeat receptor-like protein kinase At5g48380)
- LOC123096189 (probably inactive leucine-rich repeat receptor-like protein kinase At5g48380)
- LOC123091198 (probably inactive leucine-rich repeat receptor-like protein kinase At5g48380)
- LOC123055924 (probably inactive leucine-rich repeat receptor-like protein kinase At5g48380)
- LOC123086779 (probably inactive leucine-rich repeat receptor-like protein kinase At5g48380)
- LOC123182029 (probably inactive leucine-rich repeat receptor-like protein kinase At5g48380)
